MapMan bin: Solute transport > carrier-mediated transport > MFS superfamily > DHA-1 family > phosphate transporter (PHT5)
Species: Vanilla planifolia
Database: MapMan bin assignment (PLAZA 5.0)
Identifier: 24.2.2.2.3
Parent bin: Solute transport > carrier-mediated transport > MFS superfamily > DHA-1 family

Genes assigned to this bin (6):
- HPP92_008390
- HPP92_008384
- HPP92_008389
- HPP92_014562
- HPP92_014583
- HPP92_014565
